489.7 (emmamglass/ProbioticsAndWomensHealth): beta-Alanine metabolism
Organism: Neisseria polysaccharea
4 reactions and 4 genes.
The model file names no subsystems; reactions are grouped by the subsystem or pathway that their identifiers have in BiGG, VMH, KEGG or MetaCyc, so a group may be only a fragment of its pathway.
The model names genes by KEGG entries, such as dex:HWD60_13890. These are probably homologs, not this organism's own genes.

- 3-Hydroxypropanoyl-CoA ⇌ H2O + Acrylyl-CoA in the cytosol. 3-Hydroxypropionyl-CoA hydro-lyase (EC 4.2.1.116, 4.2.1.17), encoded by dex:HWD60_13890.
- Acrylyl-CoA + FADH2 → FAD + Propionyl-CoA in the cytosol. Propanoyl-Coa:(Acceptor) 2,3-Oxidoreductase (EC 1.3.99.3), encoded by sphz:E3D81_05400.
- L-Aspartate + H+ → beta-Alanine + CO2 in the cytosol. L-Aspartate 1-Carboxy-Lyase (Beta-Alanine-Forming) (EC 4.1.1.11, 4.1.1.15), encoded by nmd:NMBG2136_1189.
- beta-Alanine + Pantoate + ATP → PPi + AMP + 2 H+ + PAN in the cytosol. Pantoate:Beta-Alanine Ligase (Amp-Forming) (EC 6.3.2.1), encoded by nmd:NMBG2136_0806.

Genes: sphz:E3D81_05400, dex:HWD60_13890, nmd:NMBG2136_0806, nmd:NMBG2136_1189